Organism: Trifolium pratense
Source: MapMan bin assignment (PLAZA 5.0)

Genes assigned to this bin (2):
- TPR.G12789
- TPR.G12872

MapMan bin: Cell wall organisation > hemicellulose > xylan > biosynthesis > xylosyltransferase activities > xylosyltransferase (IRX10)
Identifier: 21.2.2.1.3.2
Parent bin: Cell wall organisation > hemicellulose > xylan > biosynthesis > xylosyltransferase activities
